FoF1-type ATP synthase in Tistrella mobilis KA081020-065

Genome GCF_000264455.2 (Alphaproteobacteria); 9 of 12 orthologous groups present.

- AtpA, FoF1-type ATP synthase, alpha subunit (COG0056; EC 7.1.2.2): TMO_RS08320 (WP_014745173.1, 520 aa), TMO_RS15055 (WP_041606581.1, 510 aa)
  ATP + H2O + 4 H(+)(in) = ADP + phosphate + 5 H(+)(out)
- AtpD, FoF1-type ATP synthase, beta subunit (COG0055; EC 7.1.2.2): TMO_RS08285 (WP_014745166.1, 475 aa), TMO_RS15045 (WP_014746500.1, 474 aa)
  ATP + H2O + 4 H(+)(in) = ADP + phosphate + 5 H(+)(out)
- AtpG, FoF1-type ATP synthase, gamma subunit (COG0224; EC 7.1.2.2): TMO_RS08325 (WP_014745174.1, 293 aa), TMO_RS15050 (WP_014746501.1, 297 aa)
  ATP + H2O + 4 H(+)(in) = ADP + phosphate + 5 H(+)(out)
- AtpH, FoF1-type ATP synthase, delta subunit (COG0712; EC 7.1.2.2): TMO_RS15060 (WP_014746503.1, 186 aa)
  ATP + H2O + 4 H(+)(in) = ADP + phosphate + 5 H(+)(out)
- AtpC, FoF1-type ATP synthase, epsilon subunit (COG0355; EC 7.1.2.2): TMO_RS08290 (WP_014745167.1, 142 aa), TMO_RS15040 (WP_014746499.1, 133 aa)
  ATP + H2O + 4 H(+)(in) = ADP + phosphate + 5 H(+)(out)
- AtpB, FoF1-type ATP synthase, membrane subunit a (COG0356; EC 7.1.2.2): TMO_RS08305 (WP_014745170.1, 244 aa), TMO_RS14010 (WP_014746294.1, 243 aa)
  ATP + H2O + 4 H(+)(in) = ADP + phosphate + 5 H(+)(out)
- AtpF, FoF1-type ATP synthase, membrane subunit b or b' (COG0711; EC 7.1.2.2): TMO_RS08315 (WP_014745172.1, 247 aa), TMO_RS14020 (WP_014746296.1, 167 aa), TMO_RS14025 (WP_014746297.1, 160 aa)
  ATP + H2O + 4 H(+)(in) = ADP + phosphate + 5 H(+)(out)
- AtpE, FoF1-type ATP synthase, membrane subunit c/Archaeal/vacuolar-type H+-ATPase, subunit K (COG0636; EC 7.1.2.2): TMO_RS08310 (WP_014745171.1, 82 aa), TMO_RS14015 (WP_014746295.1, 75 aa)
  ATP + H2O + 4 H(+)(in) = ADP + phosphate + 5 H(+)(out)
- AtpZ, FoF1-type ATP synthase AtpZ/Atp1/AtpQ subunit, putative Ca2+/Mg2+ transporter (COG5336; EC 7.1.2.2): TMO_RS14005 (WP_014746293.1, 134 aa)
  ATP + H2O + 4 H(+)(in) = ADP + phosphate + 5 H(+)(out)
Not found in this genome: AtpI (COG3312), Atp1 (COG5756), AtpR (COG5757)
